Biotin metabolism in Muribaculaceae bacterium sp5 (metagenomic species pangenome msp_0476)
Subsystem of Gut microbiome atlas model msp_0476, a genome-scale metabolic model of Muribaculaceae bacterium sp5 (metagenomic species pangenome msp_0476). It holds 3 reactions.
The model file names no subsystems; reactions are grouped by the subsystem or pathway that their identifiers have in BiGG, VMH, KEGG or MetaCyc, so a group may be only a fragment of its pathway.

1. Biotin:CoA ligase (AMP-forming), EC 6.2.1.11, 6.3.4.9, 6.3.4.10, 6.3.4.11, 6.3.4.15
   PPi + Biotinyl-5-AMP -> ATP + H+ + BIOT  (cytosol)

2. 6-Carboxyhexanoyl-CoA:L-alanine C-carboxyhexanoyltransferase, EC 2.3.1.47
   L-Alanine + H+ + Pimeloyl-CoA -> CoA + CO2 + 8-Amino-7-oxononanoate  (cytosol)

3. Biotinyl-5'-AMP:apo-[carboxylase] ligase (AMP-forming), EC 6.3.4.9, 6.3.4.10, 6.3.4.11, 6.3.4.15
   Biotinyl-5-AMP + Apo-[carboxylase] -> AMP + Holo-[carboxylase]  (cytosol)